XMP biosynthesis via de novo pathway in Gossypium barbadense

Class: Purine metabolism. Proteins placed by automatic annotation (unreviewed entries).

Sub-pathway: XMP from IMP
Step 1 of 1: IMP dehydrogenase (EC 1.1.1.205). Genes: ES319_D13G241500v1 (A0A5J5NQW0), ES319_A13G226300v1 (A0A5J5T332)
  IMP + NAD(+) + H2O = XMP + NADH + H(+) [RHEA:11708]
